Organism: Beta vulgaris

Inferred computationally, by protein orthology, from the curated rice pathway; names of forms and residue numbers follow that pathway's proteins.

Steps, following the curated links (steps without a link are placed after those that make their inputs):

1. 4,4-dimethyl-5alpha-cholesta-8-en-3-beta-ol+O2+NAD(P)H->4alpha-hydroxymethyl-4beta-methyl-5alpha-cholesta-8-en-3beta-ol+H2O+NAD(P)+
Reaction: 4,4-dimethyl-5alpha-cholesta-8-en-3-beta-ol + O2 + NAD(P)H -> 4alpha-hydroxymethyl-4beta-methyl-5alpha-cholesta-8-en-3beta-ol + H2O + NAD(P)+
Compartment: cytosol
Catalysed by: LOC104900049, C-4 methylsterol oxidase activity (EC 1.14.18.9)
Where:
  NAD(P)H = any of NADH, NADPH
  NAD(P)+ = any of NAD+, NADP+
Leads to: step 2

2. 4alpha-hydroxymethyl-4beta-methyl-5alpha-cholesta-8-en-3beta-ol+O2+NAD(P)H->4alpha-formyl-4beta-methyl-5alpha-cholesta-8-en-3beta-ol+H2O+NAD(P)+
Reaction: 4alpha-hydroxymethyl-4beta-methyl-5alpha-cholesta-8-en-3beta-ol + O2 + NAD(P)H -> 4alpha-formyl-4beta-methyl-5alpha-cholesta-8-en-3beta-ol + H2O + NAD(P)+
Compartment: cytosol
Catalysed by: LOC104900049, C-4 methylsterol oxidase activity (EC 1.14.18.9)
Leads to: step 3

3. 4alpha-formyl-4beta-methyl-5alpha-cholesta-8-en-3beta-ol+O2+NAD(P)H->4alpha-carboxy-4beta-methyl-5alpha-cholesta-8-en-3beta-ol+H2O+NAD(P)+
Reaction: 4alpha-formyl-4beta-methyl-5alpha-cholesta-8-en-3beta-ol + O2 + NAD(P)H -> 4alpha-carboxy-4beta-methyl-5alpha-cholesta-8-en-3beta-ol + H2O + NAD(P)+
Compartment: cytosol
Catalysed by: LOC104900049, C-4 methylsterol oxidase activity (EC 1.14.18.9)

4. 4alpha-methyl-cholesta-8-enol+O2+NAD(P)H->4alpha-hydroxymethyl-5alpha-cholesta-8-en-3beta-ol+H2O+NAD(P)+
Reaction: 4alpha-methyl-cholesta-8-enol + O2 + NAD(P)H -> 4alpha-hydroxymethyl-5alpha-cholesta-8-en-3beta-ol + H2O + NAD(P)+
Compartment: cytosol
Catalysed by: LOC104900049, C-4 methylsterol oxidase activity (EC 1.14.18.9)
Leads to: step 5

5. 4alpha-hydroxymethyl-5alpha-cholesta-8-en-3beta-ol+O2+NAD(P)H->4alpha-formyl-5alpha-cholesta-8-en-3beta-ol+H2O+NAD(P)+
Reaction: 4alpha-hydroxymethyl-5alpha-cholesta-8-en-3beta-ol + O2 + NAD(P)H -> 4alpha-formyl-5alpha-cholesta-8-en-3beta-ol + H2O + NAD(P)+
Compartment: cytosol
Catalysed by: LOC104900049, C-4 methylsterol oxidase activity (EC 1.14.18.9)
Leads to: step 6

6. 4alpha-formyl-5alpha-cholesta-8-en-3beta-ol+O2+NAD(P)H->4alpha-carboxy-5alpha-cholesta-8-en-3beta-ol+H2O+NAD(P)+
Reaction: 4alpha-formyl-5alpha-cholesta-8-en-3beta-ol + O2 + NAD(P)H -> 4alpha-carboxy-5alpha-cholesta-8-en-3beta-ol + H2O + NAD(P)+
Compartment: cytosol
Catalysed by: LOC104900049, C-4 methylsterol oxidase activity (EC 1.14.18.9)

7. Farnesyl-diphosphate farnesyltransferase
Reaction: FAPP -> PPi + PSQPP
Compartment: cytosol
Catalysed by: Homologues of squalene synthetase (LOC_OS07G10130.1), obsolete farnesyl-diphosphate farnesyltransferase activity (EC 2.5.1.21)
Where:
  FAPP = 2-trans,6-trans-farnesyl diphosphate(3-)
  PSQPP = presqualene diphosphate
  Homologues of squalene synthetase (LOC_OS07G10130.1) = any of LOC104904269, LOC104904268
Leads to: step 8

8. presqualene diphosphate+NAD(P)H->squalene+NAD(P)++diphosphate
Reaction: PSQPP + NAD(P)H -> SQNE + NAD(P)+ + PPi
Compartment: cytosol
Catalysed by: Homologues of squalene synthetase (LOC_OS07G10130.1), obsolete farnesyl-diphosphate farnesyltransferase activity (EC 2.5.1.21)
Where:
  SQNE = squalene

9. zymostenol->lathosterol
Reaction: ZSOL -> lathosterol
Compartment: cytosol
Catalysed by: Homologues of 3-beta-hydroxysteroid-Delta-isomerase (LOC_OS01G01369.1), cholestenol delta-isomerase activity (EC 5.3.3.5)
Where:
  ZSOL = zymosterol
  lathosterol = 5alpha-cholest-7-en-3beta-ol
  Homologues of 3-beta-hydroxysteroid-Delta-isomerase (LOC_OS01G01369.1) = any of LOC104901957, LOC104901962, LOC104901953, LOC104901952

Participating genes (7): LOC104900049, LOC104901952, LOC104901953, LOC104901957, LOC104901962, LOC104904268, LOC104904269

These steps make up the pathway: Cholesterol biosynthesis II (via 24,25-dihydrolanosterol)
Plant Reactome R-BVU-1119286; GO: obsolete cholesterol biosynthetic process via 24,25-dihydrolanosterol (GO:0033488)

Part of: Fatty acid and lipid metabolism